EMBL GEMs Cupriavidus basilensis 4G11: Pyruvate metabolism
Organism: Cupriavidus basilensis 4G11
11 reactions and 22 genes.
The model file names no subsystems; reactions are grouped by the subsystem or pathway that their identifiers have in BiGG, VMH, KEGG or MetaCyc, so a group may be only a fragment of its pathway.

1. Acetate kinase, EC 2.7.2.15
   Acetate + ATP <-> Acetyl phosphate + ADP  (cytosol)
   Genes: WP_043344217.1 or WP_082055053.1

2. Phosphotransacetylase, EC 2.3.1.8
   Acetyl-CoA + Phosphate <-> Acetyl phosphate + CoA  (cytosol)
   Genes: WP_043344219.1 or WP_043356362.1

3. Acetyl-CoA synthetase, EC 6.2.1.1
   Acetate + ATP + CoA -> Acetyl-CoA + AMP + Diphosphate  (cytosol)
   Genes: WP_043346432.1 or WP_043347780.1 or WP_043348591.1 or WP_052494945.1 or (WP_043344936.1 and WP_043346432.1)

4. Acetaldehyde dehydrogenase (acetylating), EC 1.2.1.10
   Acetaldehyde + CoA + NAD+ <-> Acetyl-CoA + H+ + NADH  (cytosol)
   Genes: WP_043354746.1 or WP_043355864.1

5. Succinyl-CoA:acetate CoA transferase, EC 2.8.3.18
   Acetate + Succinyl-CoA <-> Acetyl-CoA + Succinate  (cytosol)
   Genes: WP_043345197.1

6. Aldose reductase (acetol)
   Acetol + H+ + NADPH -> (S)-Propane-1,2-diol + NADP+  (cytosol)

7. D-Lactaldehyde NAD+ oxidoreductase (glutathione-formylating)
   Reduced glutathione + D-Lactaldehyde + NAD+ <-> H+ + (R)-S-Lactoylglutathione + NADH  (cytosol)
   Genes: WP_043354175.1 or WP_043357350.1

8. Oxaloacetate decarboxylase, EC 4.1.1.3
   H+ + Oxaloacetate -> CO2 + Pyruvate  (cytosol)
   Genes: WP_043355019.1

9. Pyruvate decarboxylase, EC 4.1.1.1
   H+ + Pyruvate -> Acetaldehyde + CO2  (cytosol)
   Genes: WP_043354973.1

10. Alcohol dehydrogenase  reverse rxn  acetaldehyde   ethanol, EC 1.1.1.71
   Acetaldehyde + H+ + NADH -> Ethanol + NAD+  (cytosol)
   Genes: WP_043345364.1 or WP_043349963.1 or WP_043353788.1 or WP_043356550.1

11. Alcohol dehydrogenase (ethanol), EC 1.1.1.71
   Ethanol + NAD+ <-> Acetaldehyde + H+ + NADH  (cytosol)
   Genes: WP_043345364.1 or WP_043346387.1 or WP_043346596.1 or WP_043349963.1 or WP_043353788.1 or WP_043354175.1 or WP_043356550.1 or WP_043357350.1